Target: Il4i1
Organism: Mus musculus (translated from human by orthology)
Identifier: A0A0R4J0C2

Regulation collected from pathway and interaction resources:
1. Signalling regulators without a cited paper, each inhibits Il4i1: Ifna1, Ifna11, Ifna12, Ifna13, Ifna14, Ifna15, Ifna16, Ifna2, Ifna4, Ifna5, Ifna6, Ifna7, Ifna9, Ifnab, Ifng [Wang]
2. Foxp3 (Forkhead box protein P3) regulates transcription of Il4i1 [HTRIdb; PMID 20554955]